Clusters of the STRING functional association network
Organism: Cellulophaga baltica 18

Mixed, incl. Domain of unknown function DUF547, and Glycosyl transferase family 2: AIZ40547.1, AIZ40548.1, AIZ40550.1, AIZ40551.1, AIZ40554.1, AIZ40555.1, AIZ40556.1, AIZ40557.1, AIZ40558.1, AIZ40559.1, AIZ40560.1, AIZ40561.1, AIZ40562.1, AIZ40563.1, AIZ42099.1, AIZ43202.1, AIZ43451.1
Mixed, incl. Glycosyl transferase family 2, and POTRA domain: AIZ40554.1, AIZ40555.1, AIZ40556.1, AIZ40557.1, AIZ40558.1, AIZ40559.1, AIZ40560.1, AIZ40561.1, AIZ40562.1, AIZ40563.1, AIZ43451.1
4Fe-4S binding domain, and Glycosyl transferase family 2: AIZ40558.1, AIZ40559.1, AIZ40561.1, AIZ40562.1, AIZ40563.1
Oxidative phosphorylation, and Molybdopterin cofactor binding: AIZ43189.1, AIZ43190.1, AIZ43191.1, AIZ43192.1, AIZ43193.1
RNA methyltransferase TrmH family, and Repressor: AIZ40291.1, obg, AIZ41505.1, AIZ41624.1, rsfS
OmpA family, and Structural constituent of ribosome: AIZ40787.1, AIZ40788.1, AIZ42565.1, AIZ42847.1, AIZ43534.1
Mixed, incl. Protein of unknown function DUF6503, and DJ-1/PfpI: AIZ41469.1, AIZ42741.1, AIZ43811.1, AIZ42936.1, AIZ43509.1
Mixed, incl. GNAT domain, and Subtilase family: AIZ40165.1, lgt, AIZ40167.1, AIZ40168.1, AIZ40169.1, AIZ40933.1, AIZ40934.1, AIZ40935.1, AIZ40936.1, AIZ40937.1, AIZ40938.1, AIZ40939.1, AIZ40940.1, AIZ43678.1, rnpA, AIZ40944.1, AIZ40945.1, AIZ40946.1, AIZ40947.1, AIZ43421.1, AIZ43422.1, AIZ43423.1, AIZ43424.1
Mostly uncharacterized, incl. Subtilase family, and RNA 5-end processing: AIZ40165.1, lgt, AIZ40167.1, AIZ40168.1, AIZ40169.1, AIZ40933.1, AIZ40934.1, AIZ40935.1, AIZ40936.1, AIZ40937.1, AIZ40938.1, AIZ40939.1, AIZ40940.1, AIZ43678.1, rnpA
Mixed, incl. Sodium Bile acid symporter family, and Blockage of phagosome acidification: AIZ40934.1, AIZ40935.1, AIZ40936.1, AIZ40937.1, AIZ40938.1
Mixed, incl. RNA 5-end processing, and Protein carrier chaperone: AIZ40165.1, lgt, AIZ40167.1, AIZ40168.1, AIZ40169.1, rnpA
Mixed, incl. Acetyltransferase (GNAT) domain, and Nucleotide metabolism: AIZ40944.1, AIZ43421.1, AIZ43422.1, AIZ43423.1, AIZ43424.1
Signal transduction histidine kinase-related protein, C-terminal, and cheY-homologous receiver domain: AIZ43598.1, AIZ40172.1, AIZ40173.1, AIZ40174.1, AIZ40185.1, AIZ40238.1, AIZ40486.1, AIZ40599.1, AIZ40600.1, AIZ40619.1, AIZ40620.1, AIZ43653.1, AIZ43654.1, AIZ40744.1, AIZ40745.1, AIZ40889.1, AIZ41247.1, AIZ41328.1, AIZ41329.1, AIZ41347.1, AIZ41350.1, AIZ41351.1, AIZ41430.1, AIZ43714.1, AIZ41688.1, AIZ41689.1, AIZ41700.1, AIZ41701.1, AIZ41851.1, AIZ42037.1, AIZ42243.1, AIZ42338.1, AIZ42670.1, AIZ42872.1, AIZ43807.1, AIZ42919.1, AIZ43101.1, AIZ43111.1, AIZ43112.1, AIZ43198.1, AIZ43199.1, AIZ43200.1, AIZ43212.1, AIZ43213.1, AIZ43843.1, AIZ43410.1, AIZ43420.1, AIZ43432.1, AIZ43433.1, AIZ43533.1, AIZ43565.1, AIZ43592.1, AIZ43593.1, AIZ43594.1, AIZ43595.1, AIZ43596.1, AIZ43597.1
Signal transduction histidine kinase-related protein, C-terminal, and cheY-homologous receiver domain: AIZ43598.1, AIZ40185.1, AIZ40238.1, AIZ40486.1, AIZ40619.1, AIZ40620.1, AIZ43653.1, AIZ43654.1, AIZ40744.1, AIZ40745.1, AIZ40889.1, AIZ41247.1, AIZ41328.1, AIZ41329.1, AIZ41347.1, AIZ41350.1, AIZ41351.1, AIZ43714.1, AIZ41688.1, AIZ41689.1, AIZ41700.1, AIZ41701.1, AIZ41851.1, AIZ42037.1, AIZ42243.1, AIZ42670.1, AIZ42872.1, AIZ43807.1, AIZ42919.1, AIZ43101.1, AIZ43111.1, AIZ43112.1, AIZ43198.1, AIZ43199.1, AIZ43200.1, AIZ43212.1, AIZ43213.1, AIZ43843.1, AIZ43410.1, AIZ43420.1, AIZ43432.1, AIZ43433.1, AIZ43533.1, AIZ43565.1, AIZ43592.1, AIZ43593.1, AIZ43594.1, AIZ43595.1, AIZ43596.1, AIZ43597.1
Signal transduction histidine kinase-related protein, C-terminal, and OmpR/PhoB-type DNA-binding domain: AIZ43598.1, AIZ40185.1, AIZ40238.1, AIZ40486.1, AIZ40619.1, AIZ40620.1, AIZ43653.1, AIZ43654.1, AIZ40744.1, AIZ40745.1, AIZ40889.1, AIZ41247.1, AIZ41328.1, AIZ41329.1, AIZ41350.1, AIZ41351.1, AIZ43714.1, AIZ41688.1, AIZ41689.1, AIZ41700.1, AIZ41701.1, AIZ41851.1, AIZ42037.1, AIZ42243.1, AIZ43807.1, AIZ43101.1, AIZ43111.1, AIZ43112.1, AIZ43198.1, AIZ43199.1, AIZ43200.1, AIZ43212.1, AIZ43213.1, AIZ43843.1, AIZ43432.1, AIZ43433.1, AIZ43533.1, AIZ43565.1, AIZ43592.1, AIZ43593.1, AIZ43594.1, AIZ43595.1, AIZ43596.1, AIZ43597.1
Cell surface, and Two-component regulatory system: AIZ43598.1, AIZ40185.1, AIZ40238.1, AIZ40486.1, AIZ40889.1, AIZ41247.1, AIZ41350.1, AIZ41351.1, AIZ43714.1, AIZ41700.1, AIZ41701.1, AIZ41851.1, AIZ42243.1, AIZ43807.1, AIZ43111.1, AIZ43112.1, AIZ43843.1, AIZ43533.1, AIZ43565.1, AIZ43592.1, AIZ43593.1, AIZ43594.1, AIZ43595.1, AIZ43596.1, AIZ43597.1
Cell surface: AIZ43598.1, AIZ40185.1, AIZ40238.1, AIZ40486.1, AIZ40889.1, AIZ41247.1, AIZ41351.1, AIZ43714.1, AIZ41851.1, AIZ42243.1, AIZ43807.1, AIZ43843.1, AIZ43565.1, AIZ43592.1, AIZ43593.1, AIZ43594.1, AIZ43595.1, AIZ43596.1, AIZ43597.1
Two component regulator propeller, and PAS domain: AIZ43598.1, AIZ40185.1, AIZ41247.1, AIZ41351.1, AIZ41851.1, AIZ43843.1, AIZ43565.1, AIZ43592.1, AIZ43593.1, AIZ43594.1, AIZ43595.1, AIZ43596.1, AIZ43597.1
Cell surface: AIZ43592.1, AIZ43593.1, AIZ43594.1, AIZ43595.1, AIZ43596.1, AIZ43597.1
Mixed, incl. Chaperone, and ATP-dependent peptidase activity: groS, groEL, AIZ40996.1, AIZ41163.1, clpX, clpP, clpP-2, ftsH, AIZ41768.1, AIZ42065.1, lon, AIZ43744.1, AIZ42231.1, AIZ42232.1, AIZ42350.1, dnaK, AIZ42689.1, clpB, AIZ42851.1, AIZ43456.1, AIZ43486.1, dnaJ, grpE
Signal transduction histidine kinase, dimerisation/phosphoacceptor domain, and OmpR/PhoB-type DNA-binding domain: AIZ40619.1, AIZ40620.1, AIZ41328.1, AIZ41329.1, AIZ41688.1, AIZ41689.1, AIZ42037.1, AIZ43101.1, AIZ43198.1, AIZ43199.1, AIZ43200.1, AIZ43212.1, AIZ43213.1, AIZ43432.1, AIZ43433.1
Mixed, incl. PAS fold, and GAF domain: AIZ41328.1, AIZ41329.1, AIZ42037.1, AIZ43212.1, AIZ43432.1, AIZ43433.1
Chaperone, and ATP-dependent peptidase activity: groS, groEL, AIZ41163.1, clpX, clpP, clpP-2, AIZ41768.1, AIZ42065.1, lon, AIZ43744.1, AIZ42350.1, dnaK, AIZ42689.1, clpB, AIZ43456.1, AIZ43486.1, dnaJ, grpE
Mixed, incl. Regulation of lipid metabolic process, and OmpR/PhoB-type DNA-binding domain: AIZ41688.1, AIZ41689.1, AIZ43198.1, AIZ43199.1, AIZ43200.1
Chaperone, and Heat shock protein Hsp90 family: groS, groEL, AIZ41163.1, AIZ41768.1, AIZ42065.1, AIZ42350.1, dnaK, AIZ43486.1, dnaJ, grpE
Mixed, incl. Sodium/solute symporter, conserved site, and Transposase activity: AIZ43616.1, AIZ40204.1, AIZ40205.1, AIZ40206.1, AIZ40207.1, AIZ40208.1
Protein folding chaperone, and Chaperone binding: groS, groEL, dnaK, dnaJ, grpE
Mixed, incl. Helix_turn_helix, Lux Regulon, and Histidine kinase: AIZ40390.1, AIZ40467.1, AIZ40468.1, AIZ40469.1, AIZ40470.1, AIZ40471.1, AIZ40897.1, AIZ40907.1, AIZ41578.1, AIZ41608.1, AIZ41609.1, AIZ42761.1, AIZ42762.1, AIZ42763.1, AIZ42937.1, AIZ42938.1, AIZ42939.1
Helix_turn_helix, Lux Regulon, and Histidine kinase: AIZ40390.1, AIZ40897.1, AIZ40907.1, AIZ41578.1, AIZ41608.1, AIZ41609.1, AIZ42761.1, AIZ42762.1, AIZ42763.1, AIZ42937.1, AIZ42938.1, AIZ42939.1
Helix_turn_helix, Lux Regulon, and Histidine kinase: AIZ40897.1, AIZ40907.1, AIZ41578.1, AIZ41608.1, AIZ41609.1
Mixed, incl. Periplasmic binding protein/LacI sugar binding domain, and Signal transduction response regulator, C-terminal effector: AIZ40467.1, AIZ40468.1, AIZ40469.1, AIZ40470.1, AIZ40471.1
Signal transduction histidine kinase, subgroup 2, dimerisation and phosphoacceptor domain, and Lactone catabolic process: AIZ41979.1, AIZ42337.1, AIZ42539.1, AIZ42540.1, AIZ43383.1
Mixed, incl. TonB box, conserved site, and DNA polymerase III epsilon subunit, exonuclease domain: AIZ40216.1, AIZ40217.1, AIZ40218.1, AIZ40219.1, AIZ40220.1
Mixed, incl. HAMP (Histidine kinases, Adenylyl cyclases, Methyl binding proteins, Phosphatases) domain, and ABC-2 family transporter protein: AIZ41151.1, AIZ43491.1, AIZ43492.1, AIZ43493.1, AIZ43494.1
Mostly uncharacterized, incl. EamA domain, and tRNA processing: AIZ41332.1, AIZ41334.1, AIZ41335.1, AIZ43698.1, AIZ41336.1, AIZ41337.1, AIZ41338.1, AIZ41340.1, AIZ42233.1, AIZ42234.1, AIZ43749.1, AIZ42235.1, AIZ42236.1, AIZ42237.1, AIZ42238.1, AIZ42240.1, AIZ42241.1, AIZ42242.1, AIZ42244.1, AIZ42245.1, AIZ42528.1, AIZ42597.1, AIZ42598.1, AIZ42602.1, AIZ42603.1, AIZ42604.1, AIZ43815.1, AIZ42968.1, AIZ43322.1
Mostly uncharacterized, incl. EamA domain, and Regulation of growth: AIZ42233.1, AIZ42234.1, AIZ43749.1, AIZ42235.1, AIZ42236.1, AIZ42237.1, AIZ42238.1, AIZ42240.1, AIZ42241.1, AIZ42242.1, AIZ42244.1, AIZ42245.1, AIZ42528.1, AIZ42597.1, AIZ42598.1, AIZ42602.1, AIZ42603.1, AIZ42604.1, AIZ43815.1, AIZ42968.1, AIZ43322.1
Mostly uncharacterized, incl. Regulation of growth, and HPT domain superfamily: AIZ42233.1, AIZ42234.1, AIZ43749.1, AIZ42235.1, AIZ42236.1, AIZ42237.1, AIZ42238.1, AIZ42240.1, AIZ42241.1, AIZ42242.1, AIZ42244.1, AIZ42245.1, AIZ43322.1
Mixed, incl. Regulation of growth, and Tetratricopeptide repeat: AIZ42233.1, AIZ42234.1, AIZ43749.1, AIZ42235.1, AIZ42236.1, AIZ42237.1, AIZ42238.1
Mixed, incl. HPT domain superfamily, and Molecular transducer activity: AIZ42240.1, AIZ42241.1, AIZ42242.1, AIZ42244.1, AIZ42245.1
Mixed, incl. DUS-like, FMN-binding domain, and DNA-(apurinic or apyrimidinic site) endonuclease activity: AIZ42597.1, AIZ42598.1, AIZ42602.1, AIZ42603.1, AIZ42604.1
